Chitinophaga sp. LS1

Carbohydrate-active enzymes of this genome, by CAZy family (locus or protein name [GenBank protein]).
Taxonomy ID: 3051176
Lineage: cellular organisms; Bacteria; Pseudomonadati; FCB group; Bacteroidota/Chlorobiota group; Bacteroidota; Chitinophagia; Chitinophagales; Chitinophagaceae; Chitinophaga; unclassified Chitinophaga
Glycoside Hydrolases (GH) in 219 proteins; GlycosylTransferases (GT) in 77 proteins; Polysaccharide Lyases (PL) in 11 proteins; Carbohydrate Esterases (CE) in 15 proteins; Carbohydrate-Binding Modules (CBM) in 45 proteins

GH1 (2): QQL36_16505 [WPV70310.1]; QQL36_13795 [WPV69772.1]
GH2 (14): QQL36_09935 [WPV69040.1]; QQL36_16985 [WPV70405.1]; QQL36_14875 [WPV69985.1]; QQL36_33000 (GalA) [WPV66615.1]; QQL36_33225 [WPV66660.1]; QQL36_04755 [WPV68033.1]; QQL36_26580 (GalA) [WPV65372.1]; QQL36_01850 [WPV67469.1]; QQL36_23390 (fragment) [WPV64749.1]; QQL36_03545 [WPV67800.1]; QQL36_03295 [WPV67751.1]; QQL36_29855 [WPV66007.1]; QQL36_31190 [WPV66266.1]; QQL36_03540 [WPV67799.1]
GH2+CE20 (1): QQL36_20215 [WPV64130.1]
GH2+GH78 (1): QQL36_13640 [WPV69741.1]
GH3 (9): QQL36_08530 [WPV68764.1]; QQL36_13690 (BglX) [WPV69751.1]; QQL36_06200 [WPV68304.1]; QQL36_17695 [WPV70545.1]; QQL36_29705 [WPV65979.1]; QQL36_04825 [WPV68047.1]; QQL36_23660 [WPV64803.1]; QQL36_04910 [WPV68064.1]; QQL36_27350 [WPV65523.1]
GH5 (5): QQL36_11745 [WPV69375.1]; QQL36_32215 [WPV66464.1]; QQL36_26605 [WPV65377.1]; QQL36_00420 [WPV67186.1]; QQL36_27355 [WPV65524.1]
GH5+CBM6 (1): QQL36_29925 [WPV66021.1]
GH5+CBM92+CBM92 (1): QQL36_16770 [WPV70362.1]
GH8+CBM32 (1): QQL36_32800 [WPV66575.1]
GH9 (1): QQL36_00670 [WPV67236.1]
GH9+CBM3+CBM64 (1): QQL36_11320 [WPV69310.1]
GH10 (1): QQL36_27980 [WPV65647.1]
GH13 (6): QQL36_16715 [WPV70351.1]; QQL36_15010 [WPV70012.1]; QQL36_16725 [WPV70353.1]; QQL36_33620 [WPV66737.1]; QQL36_21305 (TreZ) [WPV64342.1]; QQL36_21310 [WPV64343.1]
GH15 (1): QQL36_24460 [WPV64961.1]
GH16 (2): QQL36_24045 [WPV64880.1]; QQL36_34950 [WPV66995.1]
GH16+CBM32 (1): QQL36_16540 [WPV70317.1]
GH16+CBM6 (1): QQL36_15075 [WPV70025.1]
GH18 (2): QQL36_27770 [WPV65605.1]; QQL36_24945 [WPV65058.1]
GH18+CBM32+CBM6+CBM32 (1): QQL36_26180 [WPV65297.1]
GH18+CBM5+CBM5 (1): QQL36_04190 [WPV67923.1]
GH18+CBM6 (1): QQL36_15070 [WPV70024.1]
GH18+GH18+CBM5+CBM5 (1): QQL36_15060 [WPV70022.1]
GH20 (7): QQL36_11840 [WPV69394.1]; QQL36_12950 [WPV69605.1]; QQL36_14155 [WPV69843.1]; QQL36_25685 [WPV65201.1]; QQL36_34755 [WPV66956.1]; QQL36_28460 [WPV65738.1]; QQL36_24770 [WPV65023.1]
GH23 (2): QQL36_15450 [WPV70099.1]; QQL36_11025 [WPV69252.1]
GH24 (1): QQL36_18260 [WPV63746.1]
GH25 (1): QQL36_08345 [WPV68727.1]
GH26 (1): QQL36_30485 [WPV66130.1]
GH27+GH51 (1): QQL36_19265 [WPV63942.1]
GH28 (4): QQL36_28845 [WPV65813.1]; QQL36_25690 [WPV65202.1]; QQL36_26130 [WPV65288.1]; QQL36_04815 [WPV68045.1]
GH29 (11): QQL36_16960 [WPV70400.1]; QQL36_14160 [WPV69844.1]; QQL36_15160 [WPV70042.1]; QQL36_11830 [WPV69392.1]; QQL36_34135 (fragment) [WPV66836.1]; QQL36_22645 [WPV64605.1]; QQL36_04490 [WPV67983.1]; QQL36_23580 [WPV64787.1]; QQL36_26585 [WPV65373.1]; QQL36_01845 [WPV67468.1]; QQL36_27785 [WPV65608.1]
GH29+CBM32 (1): QQL36_30950 [WPV66219.1]
GH30 (5): QQL36_34945 [WPV66994.1]; QQL36_21640 [WPV64408.1]; QQL36_34940 [WPV66993.1]; QQL36_23665 [WPV64804.1]; QQL36_27965 [WPV65644.1]
GH31 (8): QQL36_07290 [WPV68520.1]; QQL36_14860 [WPV69982.1]; QQL36_04610 [WPV68007.1]; QQL36_20245 [WPV64136.1]; QQL36_32680 [WPV66552.1]; QQL36_21260 [WPV64333.1]; QQL36_20210 [WPV64129.1]; QQL36_19855 [WPV64059.1]
GH32 (1): QQL36_29060 [WPV65856.1]
GH33 (2): QQL36_02605 [WPV67613.1]; QQL36_21865 [WPV64452.1]
GH35 (2): QQL36_02510 [WPV67594.1]; QQL36_20745 [WPV64234.1]
GH36 (2): QQL36_30405 [WPV66114.1]; QQL36_24125 [WPV64896.1]
GH37 (1): QQL36_28925 (TreF) [WPV65829.1]
GH38 (2): QQL36_04830 [WPV68048.1]; QQL36_29850 [WPV66006.1]
GH39 (3): QQL36_04515 [WPV67988.1]; QQL36_26595 [WPV65375.1]; QQL36_02670 [WPV67626.1]
GH42 (2): QQL36_26600 [WPV65376.1]; QQL36_04915 [WPV68065.1]
GH43 (8): QQL36_13605 [WPV69734.1]; QQL36_16995 (fragment) [WPV70407.1]; QQL36_06285 [WPV68321.1]; QQL36_19250 [WPV63939.1]; QQL36_23280 [WPV64729.1]; QQL36_19485 [WPV63986.1]; QQL36_02660 [WPV67624.1]; QQL36_34915 [WPV66988.1]
GH43+CBM13 (1): QQL36_19475 [WPV63984.1]
GH43+CBM6+CBM66 (1): QQL36_29295 [WPV65901.1]
GH43+CBM91 (2): QQL36_20295 [WPV70653.1]; QQL36_27995 [WPV65650.1]
GH44+CBM13 (1): QQL36_26590 [WPV65374.1]
GH51 (4): QQL36_31025 [WPV66233.1]; QQL36_33315 [WPV66678.1]; QQL36_24015 [WPV64874.1]; QQL36_21540 [WPV64388.1]
GH53 (1): QQL36_09930 [WPV69039.1]
GH62 (1): QQL36_27960 [WPV65643.1]
GH64+CBM6 (1): QQL36_26375 [WPV65332.1]
GH65 (1): QQL36_33610 [WPV66735.1]
GH73 (2): QQL36_10410 [WPV69133.1]; QQL36_31220 [WPV66270.1]
GH73+CBM50+CBM50 (1): QQL36_01115 [WPV67323.1]
GH76 (3): QQL36_12275 [WPV69480.1]; QQL36_12270 [WPV69479.1]; QQL36_25495 [WPV65164.1]
GH77 (1): QQL36_14960 (MalQ) [WPV70002.1]
GH78 (2): QQL36_13030 [WPV69621.1]; QQL36_03905 [WPV67867.1]
GH78+GH33 (1): QQL36_13625 [WPV69738.1]
GH84 (1): QQL36_19875 [WPV64063.1]
GH88 (1): QQL36_00730 [WPV67248.1]
GH89 (2): QQL36_11065 [WPV69260.1]; QQL36_29020 [WPV65848.1]
GH92 (13): QQL36_11705 [WPV69367.1]; QQL36_17450 [WPV70496.1]; QQL36_13040 [WPV69623.1]; QQL36_11040 [WPV69255.1]; QQL36_09145 [WPV68886.1]; QQL36_16740 [WPV70356.1]; QQL36_29030 [WPV65850.1]; QQL36_22290 [WPV64537.1]; QQL36_29845 [WPV66005.1]; QQL36_02560 [WPV67604.1]; QQL36_24225 [WPV64916.1]; QQL36_00695 [WPV67241.1]; QQL36_00505 [WPV67203.1]
GH92+GH130 (1): QQL36_29790 [WPV65994.1]
GH95 (3): QQL36_20270 [WPV64141.1]; QQL36_30380 [WPV66109.1]; QQL36_02665 [WPV67625.1]
GH97 (4): QQL36_22285 [WPV64536.1]; QQL36_20775 [WPV64239.1]; QQL36_00255 [WPV67154.1]; QQL36_31155 [WPV66259.1]
GH99 (1): QQL36_02465 [WPV67586.1]
GH105 (3): QQL36_12200 [WPV69465.1]; QQL36_20780 [WPV64240.1]; QQL36_20320 [WPV64150.1]
GH106 (2): QQL36_14450 [WPV69901.1]; QQL36_27740 [WPV65599.1]
GH106+GH137 (1): QQL36_13635 [WPV69740.1]
GH109 (1): QQL36_34140 [WPV66837.1]
GH115 (1): QQL36_23285 [WPV64730.1]
GH125 (1): QQL36_09565 [WPV68968.1]
GH127 (3): QQL36_02850 [WPV67662.1]; QQL36_30995 (fragment) [WPV66228.1]; QQL36_28470 [WPV65740.1]
GH128 (1): QQL36_28980 [WPV65840.1]
GH130 (1): QQL36_30495 [WPV66132.1]
GH133 (1): QQL36_24000 [WPV64871.1]
GH139 (1): QQL36_15005 [WPV70011.1]
GH140 (1): QQL36_13600 [WPV69733.1]
GH141 (1): QQL36_21885 [WPV64456.1]
GH142 (1): QQL36_13685 [WPV69750.1]
GH143 (2): QQL36_13620 [WPV69737.1]; QQL36_04505 [WPV67986.1]
GH144 (2): QQL36_12935 [WPV69602.1]; QQL36_12940 [WPV69603.1]
GH146 (1): QQL36_20105 [WPV64109.1]
GH147 (1): QQL36_09910 [WPV69035.1]
GH154 (1): QQL36_00725 [WPV67247.1]
GH159 (1): QQL36_30875 [WPV66204.1]
GH163 (1): QQL36_33305 [WPV66676.1]
GH171 (2): QQL36_11155 [WPV69278.1]; QQL36_33810 [WPV66772.1]
GH172 (1): QQL36_13530 (fragment) [WPV69719.1]
GH177 (1): QQL36_08415 [WPV68741.1]
GH191 (1): QQL36_29095 [WPV65862.1]
GH195+CBM13 (1): QQL36_29185 [WPV65880.1]
GH195+CBM92 (1): QQL36_28970 [WPV65838.1]
GHnc (3): QQL36_32805 [WPV66576.1]; QQL36_23630 [WPV64797.1]; QQL36_32415 [WPV66502.1]
GT1 (4): QQL36_11660 [WPV69358.1]; QQL36_11655 [WPV69357.1]; QQL36_28130 [WPV65676.1]; QQL36_23475 [WPV64766.1]
GT2 (21): QQL36_09985 (fragment) [WPV69050.1]; QQL36_12125 [WPV69450.1]; QQL36_09430 [WPV68942.1]; QQL36_15815 [WPV70172.1]; QQL36_15640 [WPV70137.1]; QQL36_13960 [WPV69805.1]; QQL36_33335 [WPV66681.1]; QQL36_22215 [WPV64522.1]; QQL36_27840 [WPV65619.1]; QQL36_33290 [WPV66673.1]; QQL36_22195 [WPV64518.1]; QQL36_32530 [WPV66523.1]; QQL36_03580 [WPV67807.1]; QQL36_33295 [WPV66674.1]; QQL36_22200 [WPV64519.1]; QQL36_25235 [WPV65114.1]; QQL36_25215 [WPV65110.1]; QQL36_33900 [WPV66790.1]; QQL36_32600 [WPV66537.1]; QQL36_21895 [WPV64458.1]; QQL36_03560 [WPV67803.1]
GT2+GT2 (2): QQL36_12130 [WPV69451.1]; QQL36_23780 [WPV64827.1]
GT3+GT35 (1): QQL36_27210 (GlgP) [WPV65495.1]
GT4 (25): QQL36_15775 [WPV70164.1]; QQL36_15785 [WPV70166.1]; QQL36_16095 [WPV70228.1]; QQL36_10265 (BshA) [WPV69104.1]; QQL36_15830 [WPV70175.1]; QQL36_09650 (fragment) [WPV68985.1]; QQL36_15810 [WPV70171.1]; QQL36_07015 [WPV68465.1]; QQL36_09635 [WPV68982.1]; QQL36_09445 [WPV68945.1]; QQL36_09655 [WPV68986.1]; QQL36_16515 (fragment) [WPV70312.1]; QQL36_07010 [WPV68464.1]; QQL36_09660 [WPV68987.1]; QQL36_15800 [WPV70169.1]; QQL36_18010 [WPV70607.1]; QQL36_09665 [WPV68988.1]; QQL36_27835 [WPV65618.1]; QQL36_25225 [WPV65112.1]; QQL36_33215 [WPV66658.1]; QQL36_01095 [WPV67319.1]; QQL36_01100 [WPV67320.1]; QQL36_24190 [WPV64909.1]; QQL36_21890 [WPV64457.1]; QQL36_33200 [WPV66655.1]
GT5 (2): QQL36_25330 (fragment) [WPV65133.1]; QQL36_22090 [WPV64497.1]
GT9 (1): QQL36_12910 [WPV69598.1]
GT10 (1): QQL36_32610 [WPV66539.1]
GT11 (1): QQL36_09625 [WPV68980.1]
GT14 (3): QQL36_12145 [WPV69454.1]; QQL36_27315 [WPV65516.1]; QQL36_19740 (fragment) [WPV64036.1]
GT19 (1): QQL36_01855 (LpxB) [WPV67470.1]
GT20 (1): QQL36_24455 [WPV64960.1]
GT28 (1): QQL36_01465 (MurG) [WPV67393.1]
GT30 (1): QQL36_11975 [WPV69421.1]
GT51 (3): QQL36_08010 (MtgA) [WPV68661.1]; QQL36_05500 (PbpC) [WPV68171.1]; QQL36_34385 [WPV66883.1]
GT119 (2): QQL36_05620 (RodA) [WPV68195.1]; QQL36_01460 [WPV67392.1]
GTnc (6): QQL36_07975 (fragment) [WPV68654.1]; QQL36_07020 [WPV68466.1]; QQL36_01170 [WPV67334.1]; QQL36_25280 [WPV65123.1]; QQL36_33425 [WPV66698.1]; QQL36_25250 [WPV65117.1]
PL1 (3): QQL36_13590 [WPV69731.1]; QQL36_30500 [WPV66133.1]; QQL36_26210 [WPV65303.1]
PL9 (2): QQL36_00615 [WPV67225.1]; QQL36_28920 [WPV65828.1]
PL9+CBM35 (1): QQL36_04080 [WPV67901.1]
PL11 (2): QQL36_12990 [WPV69613.1]; QQL36_24065 (fragment) [WPV64884.1]
PL26 (1): QQL36_24070 [WPV64885.1]
PL36 (1): QQL36_06235 [WPV68311.1]
PL37 (1): QQL36_25700 (fragment) [WPV65204.1]
CE2 (2): QQL36_24705 [WPV65010.1]; QQL36_30855 [WPV66200.1]
CE4 (2): QQL36_05895 [WPV68248.1]; QQL36_13940 [WPV69801.1]
CE8 (1): QQL36_13680 [WPV69749.1]
CE9 (1): QQL36_09345 (NagA) [WPV68925.1]
CE11 (1): QQL36_10665 [WPV69183.1]
CE12 (1): QQL36_24080 [WPV64887.1]
CE12+GH28 (1): QQL36_20315 [WPV64149.1]
CE14 (1): QQL36_21190 (Bshb1) [WPV64319.1]
CE19 (1): QQL36_31000 [WPV66229.1]
CE20 (2): QQL36_12220 [WPV69469.1]; QQL36_23130 [WPV64699.1]
CEnc+CBM13 (1): QQL36_29190 [WPV65881.1]
CBM5+CBM5+GH19 (1): QQL36_20195 [WPV64126.1]
CBM6 (1): QQL36_15065 [WPV70023.1]
CBM6+CBM6 (2): QQL36_13480 [WPV69709.1]; QQL36_20005 [WPV64089.1]
CBM13 (4): QQL36_17205 [WPV70448.1]; QQL36_14955 [WPV70001.1]; QQL36_03185 [WPV67729.1]; QQL36_35425 [WPV67084.1]
CBM32 (1): QQL36_34130 [WPV66835.1]
CBM48+GH13 (3): QQL36_16720 (TreZ) [WPV70352.1]; QQL36_25905 (GlgX) [WPV65245.1]; QQL36_21235 (GlgB) [WPV64328.1]
CBM50+CBM50 (1): QQL36_33820 [WPV66774.1]
CBM67+GH78+CBM13 (1): QQL36_30570 [WPV66147.1]
CBM92 (1): QQL36_32780 [WPV66571.1]
CBMnc (3): QQL36_07275 [WPV68517.1]; QQL36_20230 [WPV64133.1]; QQL36_30810 [WPV66191.1]
CBMnc+GH78 (1): QQL36_31090 [WPV66246.1]